Folate biosynthesis in Rubripirellula lacrimiformis K22.7

Genome GCF_007741535.1 (Planctomycetota); 7 of 9 orthologous groups present.

- FolE, GTP cyclohydrolase I (COG0302; EC 3.5.4.16): K227x_RS26005 (WP_145174873.1, 204 aa)
- NIF3, GTP cyclohydrolase II (COG0327; EC 3.5.4.16): K227x_RS24510 (WP_145174128.1, 293 aa)
- PhoA, Alkaline phosphatase (COG1785; EC 3.1.3.1): K227x_RS14365 (WP_145170462.1, 552 aa)
- FolK, 7,8-dihydro-6-hydroxymethylpterin-pyrophosphokinase (COG0801; EC 2.7.6.3): K227x_RS24290 (WP_145174031.1, 333 aa)
- FolP, Dihydropteroate synthase (COG0294; EC 2.5.1.15): K227x_RS07420 (WP_145168938.1, 488 aa), K227x_RS08645 (WP_246146678.1, 290 aa)
- FolC, Folylpolyglutamate synthase/Dihydrofolate synthase (COG0285; EC 6.3.2.12;EC 6.3.2.17): K227x_RS09545 (WP_246146699.1, 482 aa), K227x_RS20925 (WP_145172601.1, 399 aa), K227x_RS28045 (WP_218933601.1, 535 aa)
- FolA, Dihydrofolate reductase (COG0262; EC 1.5.1.3): K227x_RS05905 (WP_145168673.1, 180 aa)
Not found in this genome: FolE2 (COG1469), FolB (COG1539)
